Organism: Collichthys lucidus. Proteins placed by automatic annotation (unreviewed entries).

Sub-pathway: (R)-lactate from methylglyoxal
Step 1 of 2: lactoylglutathione lyase (EC 4.4.1.5). Genes: D9C73_003799 (A0A4V6AMR8)
  (R)-S-lactoylglutathione = methylglyoxal + glutathione [RHEA:19069]

Not placed at a step:
Other members. Genes: D9C73_010521 (A0A4U5UM19)

Pathway: methylglyoxal degradation (secondary metabolite metabolism) in Collichthys lucidus.
